A KEGG organism pathway
Organism: Bdellovibrio sp. qaytius (Prokaryotes > Bacteria > Bdellovibrionota > Bdellovibrio)
The steps and any description are KEGG's general ones. This genome's genes are matched to them by orthology.

## Genes
- CIK05_01100: hypothetical protein [K12340]
- CIK05_09680: TolC family protein [K12340]
- CIK05_10970: hypothetical protein [K12340]
- CIK05_02190: TolC family protein [K12340]
- gspD (CIK05_10075): type II secretion system protein GspD [K02453]
- CIK05_10070: general secretion pathway protein GspC [K02452]
- CIK05_10085: type II secretion system protein GspF [K02455]
- CIK05_10090: type II secretion system protein GspG [K02456]
- CIK05_10095: prepilin-type cleavage/methylation domain-containing protein [K02457]
- CIK05_10100: general secretion pathway protein GspI [K02458]
- CIK05_10110: general secretion pathway protein GspK [K02460]
- CIK05_10115: pilus assembly protein PilM [K02461]
- gspE (CIK05_10080): type II secretion system protein GspE [K02454; EC 7.4.2.8]
- secD (CIK05_07595): protein translocase subunit SecD [K03072]
- secF (CIK05_07600): protein translocase subunit SecF [K03074]
- secE (CIK05_12425): preprotein translocase subunit SecE [K03073]
- secG (CIK05_03895): preprotein translocase subunit SecG [K03075]
- CIK05_12260: preprotein translocase subunit SecY [K03076]
- yajC (CIK05_07590): preprotein translocase subunit YajC [K03210]
- CIK05_16005: membrane protein insertase [K03217]
- CIK05_01970: preprotein translocase subunit SecA [K03070; EC 7.4.2.8]
- CIK05_04930: signal recognition particle-docking protein FtsY [K03110]
- CIK05_08835: signal recognition particle protein [K03106; EC 3.6.5.4]
- CIK05_07725: twin-arginine translocase TatA/TatE family subunit [K03116]
- CIK05_15780: hypothetical protein [K03117]
- tatC (CIK05_15775): twin-arginine translocase subunit TatC [K03118]

Name of this pathway: Bacterial secretion system - Bdellovibrio sp. qaytius
KEGG pathway bdq03070
Class: Environmental Information Processing > Membrane transport

Gram-negative bacteria secrete a wide range of proteins whose functions include biogenesis of organelles, such as pilli and flagella, nutrient acquisition, virulence, and efflux of drugs and other toxins. Six distinct secretion systems have been shown to mediate protein export through the inner and outer membranes of Gram-negative bacteria. These pathways are highly conserved throughout the Gram-negative bacterial species. In Gram-positive bacteria, secreted proteins are commonly translocated across the single membrane by the Sec pathway or the two-arginine (Tat) pathway.
